Phospholipid biosynthesis in Photobacterium profundum SS9

Genome GCF_000196255.1 (Gammaproteobacteria); 8 of 8 orthologous groups present.

- PlsB, Glycerol-3-phosphate O-acyltransferase (COG2937; EC 2.3.1.15): PBPR_RS00840 (WP_011216981.1, 809 aa)
- PlsC, 1-acyl-sn-glycerol-3-phosphate acyltransferase (COG0204; EC 2.3.1.51): PBPR_RS02400 (WP_011217255.1, 241 aa), PBPR_RS08290 (WP_011218357.1, 189 aa), PBPR_RS13330 (WP_011219278.1, 625 aa), PBPR_RS18400 (WP_011220120.1, 945 aa), PBPR_RS18955 (WP_011220217.1, 263 aa), PBPR_RS25975 (WP_011221523.1, 249 aa)
- CdsA, CDP-diglyceride synthetase (COG0575; EC 2.7.7.41): PBPR_RS15075 (WP_011219564.1, 282 aa)
- Cls, Phosphatidylserine/phosphatidylglycerophosphate/cardiolipin synthase (COG1502; EC 2.7.8.8): PBPR_RS12785 (WP_011219178.1, 485 aa), PBPR_RS17490 (WP_011219969.1, 449 aa), PBPR_RS23580 (WP_011221091.1, 510 aa)
- Psd, Phosphatidylserine decarboxylase (COG0688; EC 4.1.1.65): PBPR_RS17120 (WP_011219903.1, 291 aa)
- PgsA, Phosphatidylglycerophosphate synthase (COG0558; EC 2.7.8.5): PBPR_RS10740 (WP_011218809.1, 209 aa), PBPR_RS11165 (WP_011218890.1, 256 aa), PBPR_RS11340 (WP_011218913.1, 185 aa)
- PgpA, Phosphatidylglycerophosphatase A (COG1267; EC 3.1.3.27): PBPR_RS04065 (WP_011217555.1, 161 aa)
- PgpB, Membrane-associated phospholipid phosphatase (COG0671; EC 3.1.3.27): PBPR_RS09655 (WP_011218610.1, 239 aa), PBPR_RS28345 (WP_011221948.1, 434 aa), PBPR_RS31815 (WP_011218033.1, 505 aa)
